Organism: Blautia obeum A2-162. Proteins placed by automatic annotation (unreviewed entries).

Sub-pathway: D-fructose 6-phosphate from N-acetylneuraminate
Step 5 of 5: glucosamine-6-phosphate deaminase (EC 3.5.99.6). Genes: nagB (CK5_34610, D4LV35)
  alpha-D-glucosamine 6-phosphate + H2O = beta-D-fructose 6-phosphate + NH4(+) [RHEA:12172]

Pathway: N-acetylneuraminate degradation (amino-sugar metabolism) in Blautia obeum A2-162.
